One subsystem of KBase model GCF_000022885.2, a genome-scale metabolic model of Edwardsiella ictaluri 93-146: 3 reactions and 4 genes.
The model file names no subsystems; reactions are grouped by the subsystem or pathway that their identifiers have in BiGG, VMH, KEGG or MetaCyc, so a group may be only a fragment of its pathway.

reaction | equation | compartment | EC | gene rule | PMID
L-lysine carboxy-lyase (cadaverine-forming) | L-Lysine + H+ -> CO2 + Cadaverine | cytosol | 4.1.1.18 | NT01EI_RS14930 and NT01EI_RS01290 and NT01EI_RS03840 | -
6-Amino-2-oxohexanoate cyclation | 2-Oxo-6-aminocaproate -> H2O + H+ + delta1-Piperideine-2-carboxylate | cytosol | - | - | -
L-Lysine 2,3-aminomutase | L-Lysine <-> L-beta-Lysine | cytosol | 5.4.3.2 | NT01EI_RS01725 | -

Genes: NT01EI_RS14930, NT01EI_RS01290, NT01EI_RS03840, NT01EI_RS01725

Subsystem: Lysine degradation